Pathway: Sulfoquinovose metabolism - Heliangelus exortis (tourmaline sunangel)
KEGG pathway hek00566
Organism: Heliangelus exortis (tourmaline sunangel)
The steps and any description are KEGG's general ones. This genome's genes are matched to them by orthology.
Only part of this genome's gene assignments is listed here.

[Reactions]
  (2R)-3-Sulfolactate <=> 3-Sulfopyruvate. (2R)-3-Sulfolactate + NAD+ <=> 3-Sulfopyruvate + NADH + H+ (R07136, EC 1.1.1.37). Catalysed by malate dehydrogenase: MDH2 (139805899).
